# Pyrimidine metabolism - Owenweeksia hongkongensis
KEGG pathway oho00240
Organism: Owenweeksia hongkongensis (Prokaryotes > Bacteria > Bacteroidota > Owenweeksia)
Derived from the reference map by orthology, which does not show that the pathway is active here.
Class: Metabolism > Nucleotide metabolism

Pyrimidine ribonucleotide biosynthesis, UMP => UDP/UTP,CDP/CTP (module M00052, complete in this genome):
(1) UMP <=> UDP. ATP + UMP <=> ADP + UDP (R00158, EC 2.7.4.22). Catalysed by uridylate kinase: Oweho_2177.
(2) UDP <=> UTP. ATP + UDP <=> ADP + UTP (R00156, EC 2.7.4.6). Catalysed by nucleoside-diphosphate kinase: Oweho_1057.
(3) UTP => CTP. ATP + UTP + Ammonia <=> ADP + Orthophosphate + CTP (R00571, EC 6.3.4.2). Catalysed by CTP synthase: Oweho_0147. Alternatively: ATP + UTP + L-Glutamine + H2O <=> ADP + Orthophosphate + CTP + L-Glutamate (R00573, EC 6.3.4.2). Catalysed by CTP synthase: Oweho_0147.
(4) CTP <=> CDP. ATP + CDP <=> ADP + CTP (R00570, EC 2.7.4.6). Catalysed by nucleoside-diphosphate kinase: Oweho_1057.

Deoxyribonucleotide biosynthesis, ADP/GDP/CDP/UDP => dATP/dGTP/dCTP/dUTP (module M00053, complete in this genome):
(1) ADP => dADP. dADP + Thioredoxin disulfide + H2O <=> Thioredoxin + ADP (R02017, EC 1.17.4.1). Catalysed by ribonucleoside-diphosphate reductase alpha chain: Oweho_0460, Oweho_2707; ribonucleoside-diphosphate reductase beta chain: Oweho_2706.
(2) dADP => dATP. ATP + dADP <=> ADP + dATP (R01137, EC 2.7.4.6). Catalysed by nucleoside-diphosphate kinase: Oweho_1057.
(3) New starting compound: GDP => dGDP. dGDP + Thioredoxin disulfide + H2O <=> GDP + Thioredoxin (R02019, EC 1.17.4.1). Catalysed by ribonucleoside-diphosphate reductase alpha chain: Oweho_0460, Oweho_2707; ribonucleoside-diphosphate reductase beta chain: Oweho_2706.
(4) dGDP => dGTP. ATP + dGDP <=> ADP + dGTP (R01857, EC 2.7.4.6). Catalysed by nucleoside-diphosphate kinase: Oweho_1057.
(5) New starting compound: CDP => dCDP. dCDP + Thioredoxin disulfide + H2O <=> Thioredoxin + CDP (R02024, EC 1.17.4.1). Catalysed by ribonucleoside-diphosphate reductase alpha chain: Oweho_0460, Oweho_2707; ribonucleoside-diphosphate reductase beta chain: Oweho_2706.
(6) dCDP <=> dCTP. ATP + dCDP <=> ADP + dCTP (R02326, EC 2.7.4.6). Catalysed by nucleoside-diphosphate kinase: Oweho_1057.
(7) New starting compound: UDP => dUDP. dUDP + Thioredoxin disulfide + H2O <=> Thioredoxin + UDP (R02018, EC 1.17.4.1). Catalysed by ribonucleoside-diphosphate reductase alpha chain: Oweho_0460, Oweho_2707; ribonucleoside-diphosphate reductase beta chain: Oweho_2706.
(8) dUDP <=> dUTP. ATP + dUDP <=> ADP + dUTP (R02331, EC 2.7.4.6). Catalysed by nucleoside-diphosphate kinase: Oweho_1057.

De novo pyrimidine biosynthesis, glutamine (+ PRPP) => UMP (module M00051, partly present):
(1) L-Glutamine => Carbamoyl phosphate. 2 ATP + L-Glutamine + HCO3- + H2O <=> 2 ADP + Orthophosphate + L-Glutamate + Carbamoyl phosphate (R00575, EC 6.3.5.5). Catalysed by carbamoyl-phosphate synthase large subunit: Oweho_1405; carbamoyl-phosphate synthase small subunit: Oweho_3087.
(2) Carbamoyl phosphate => N-Carbamoyl-L-aspartate. Carbamoyl phosphate + L-Aspartate <=> Orthophosphate + N-Carbamoyl-L-aspartate (R01397, EC 2.1.3.2). Catalysed by aspartate carbamoyltransferase catalytic subunit: Oweho_0423.
(3) N-Carbamoyl-L-aspartate <=> (S)-Dihydroorotate. (S)-Dihydroorotate + H2O <=> N-Carbamoyl-L-aspartate (R01993, EC 3.5.2.3). Catalysed by dihydroorotase: Oweho_1970, Oweho_3522.
(4) (S)-Dihydroorotate <=> Orotate. (S)-Dihydroorotate + Quinone <=> Orotate + Hydroquinone (R01868, EC 1.3.5.2). Catalysed by dihydroorotate dehydrogenase: Oweho_0913.
(5) Orotate + 5-Phospho-alpha-D-ribose 1-diphosphate <=> Orotidine 5'-phosphate. Orotidine 5'-phosphate + Diphosphate <=> Orotate + 5-Phospho-alpha-D-ribose 1-diphosphate (R01870, EC 2.4.2.10). Catalysed by orotate phosphoribosyltransferase: Oweho_1563.
(6) Orotidine 5'-phosphate => UMP. Orotidine 5'-phosphate <=> UMP + CO2 (R00965, EC 4.1.1.23). Catalysed by orotidine-5'-phosphate decarboxylase: Oweho_1425.

Pyrimidine deoxyribonucleotide biosynthesis, UDP => dTTP (module M00938, partly present):
(1) UDP => dUDP. Reaction R02018 (Oweho_0460, Oweho_2707, Oweho_2706), as in step 7 of module M00053.
(2) dUDP <=> dUTP. Reaction R02331 (Oweho_1057), as in step 8 of module M00053.
(3) dUTP => dUMP. dUTP + H2O <=> dUMP + Diphosphate (R02100, EC 3.6.1.23). Catalysed by dUTP diphosphatase: Oweho_2545.
(4) dUMP => dTMP. dUMP + 5,10-Methylenetetrahydrofolate <=> Dihydrofolate + dTMP (R02101, EC 2.1.1.45). Catalysed by thymidylate synthase: Oweho_2964.
(5) dTMP => dTDP. Reaction R02094. No gene is listed for this step.
(6) dTDP <=> dTTP. ATP + dTDP <=> ADP + dTTP (R02093, EC 2.7.4.6). Catalysed by nucleoside-diphosphate kinase: Oweho_1057.

Further reactions:
- 3-Oxopropanoate => 3-Hydroxypropanoate. 3-Hydroxypropanoate + NADP+ <=> 3-Oxopropanoate + NADPH + H+ (R09289, EC 1.1.1.-). Catalysed by 3-hydroxy acid dehydrogenase / malonic semialdehyde reductase: Oweho_1690.
- Uracil => UMP. UMP + Diphosphate <=> Uracil + 5-Phospho-alpha-D-ribose 1-diphosphate (R00966, EC 2.4.2.9). Catalysed by pyrimidine operon attenuation protein / uracil phosphoribosyltransferase: Oweho_0424, Oweho_0785.
- UMP => Uridine. UMP + H2O <=> Uridine + Orthophosphate (R00963, EC 3.1.3.5). Catalysed by 5'/3'-nucleotidase: Oweho_1459.
- Uridine <=> Uracil. Uridine + Orthophosphate <=> Uracil + alpha-D-Ribose 1-phosphate (R01876, EC 2.4.2.3). Catalysed by uridine phosphorylase: Oweho_1285.
- dUMP => Deoxyuridine. dUMP + H2O <=> Deoxyuridine + Orthophosphate (R02102, EC 3.1.3.5). Catalysed by 5'/3'-nucleotidase: Oweho_1459.
- Deoxyuridine => dUMP. ATP + Deoxyuridine <=> ADP + dUMP (R02099, EC 2.7.1.21). Catalysed by thymidine kinase: Oweho_1955.
- Deoxyuridine <=> Uracil. Deoxyuridine + Orthophosphate <=> Uracil + 2-Deoxy-D-ribose 1-phosphate (R02484, EC 2.4.2.3). Catalysed by uridine phosphorylase: Oweho_1285.
- dTMP => Thymidine. dTMP + H2O <=> Thymidine + Orthophosphate (R01569, EC 3.1.3.5). Catalysed by 5'/3'-nucleotidase: Oweho_1459.
- Thymidine => dTMP. ATP + Thymidine <=> ADP + dTMP (R01567, EC 2.7.1.21). Catalysed by thymidine kinase: Oweho_1955.
- dTTP => dTMP. dTTP + H2O <=> dTMP + Diphosphate (R11323, EC 3.6.1.-). Catalysed by nucleoside triphosphate pyrophosphatase: Oweho_0179.
- UTP => UMP. UTP + H2O <=> UMP + Diphosphate (R00662, EC 3.6.1.-). Catalysed by nucleoside triphosphate pyrophosphatase: Oweho_0179.
- CTP => CMP. CTP + H2O <=> CMP + Diphosphate (R00515, EC 3.6.1.-). Catalysed by nucleoside triphosphate pyrophosphatase: Oweho_0179.
- CMP => Cytidine. CMP + H2O <=> Cytidine + Orthophosphate (R00511, EC 3.1.3.5). Catalysed by 5'/3'-nucleotidase: Oweho_1459.
- CMP <=> CDP. ATP + CMP <=> ADP + CDP (R00512, EC 2.7.4.25). Catalysed by CMP/dCMP kinase: Oweho_1572.
- dCMP => dUMP. dCMP + H2O <=> dUMP + Ammonia (R01663, EC 3.5.4.12). Catalysed by dCMP deaminase: Oweho_2696.
- dCMP => Deoxycytidine. dCMP + H2O <=> Deoxycytidine + Orthophosphate (R01664, EC 3.1.3.5). Catalysed by 5'/3'-nucleotidase: Oweho_1459.
- Deoxycytidine => dCMP. ATP + Deoxycytidine <=> ADP + dCMP (R01666, EC 2.7.1.74). Catalysed by deoxyadenosine/deoxycytidine kinase: Oweho_2974.
- dCMP <=> dCDP. ATP + dCMP <=> ADP + dCDP (R01665, EC 2.7.4.25). Catalysed by CMP/dCMP kinase: Oweho_1572.
- 2'-Deoxy-5-hydroxymethylcytidine-5'-diphosphate => 2'-Deoxy-5-hydroxymethylcytidine-5'-triphosphate. 2'-Deoxy-5-hydroxymethylcytidine-5'-diphosphate + ATP <=> 2'-Deoxy-5-hydroxymethylcytidine-5'-triphosphate + ADP (R00139, EC 2.7.4.6). Catalysed by nucleoside-diphosphate kinase: Oweho_1057.
- 3'-UMP => Uridine. 3'-UMP + H2O <=> Uridine + Orthophosphate (R01877, EC 3.1.3.6). Catalysed by 5'/3'-nucleotidase: Oweho_1459.
- 3'-CMP => Cytidine. 3'-CMP + H2O <=> Cytidine + Orthophosphate (R02370, EC 3.1.3.6). Catalysed by 5'/3'-nucleotidase: Oweho_1459.

Modules complete in this genome:
- Pyrimidine ribonucleotide biosynthesis, UMP => UDP/UTP,CDP/CTP (M00052)
- Deoxyribonucleotide biosynthesis, ADP/GDP/CDP/UDP => dATP/dGTP/dCTP/dUTP (M00053)
